Organism: Kribbella antiqua. Proteins placed by automatic annotation (unreviewed entries).

Member: glutamate--cysteine ligase (EC 6.3.2.2). Genes: egtA (EV646_108340, A0A4R2IM03)
  L-cysteine + L-glutamate + ATP = gamma-L-glutamyl-L-cysteine + ADP + phosphate + H(+) [RHEA:13285]
Member: L-histidine N(alpha)-methyltransferase (EC 2.1.1.44). Genes: egtD (EV646_108343, A0A4V6NNJ2)
  L-histidine + 3 S-adenosyl-L-methionine = hercynine + 3 S-adenosyl-L-homocysteine + 3 H(+) [RHEA:38471]
Member: gamma-glutamyl hercynylcysteine S-oxide synthase (EC 1.14.99.50). Genes: egtB (EV646_108341, A0A4R2IP11)
  gamma-L-glutamyl-L-cysteine + hercynine + O2 = gamma-L-glutamyl-hercynylcysteine S-oxide + H2O [RHEA:42672]
Member: gamma-glutamyl hercynylcysteine S-oxide hydrolase (EC 3.5.1.118). Genes: egtC (EV646_108342, A0A4R2INZ4)
  gamma-L-glutamyl-hercynylcysteine S-oxide + H2O = S-(hercyn-2-yl)-L-cysteine S-oxide + L-glutamate [RHEA:42684]

Pathway: ergothioneine biosynthesis (amino-acid biosynthesis) in Kribbella antiqua.
